Protoheme biosynthesis in Prevotella vespertina

Class: Porphyrin-containing compound metabolism. Proteins placed by automatic annotation (unreviewed entries).

Member: coproporphyrinogen III oxidase (coproporphyrin-forming) (EC 1.3.3.15). Genes: hemG (F0475_03765, A0A7C9MCH9)
  coproporphyrinogen III + 3 O2 = coproporphyrin III + 3 H2O2 [RHEA:43436]
